# Multi-process regulation > SnRK1-kinase regulatory system > SnRK1 protein kinase complex > regulatory subunit gamma

Organism: Aegilops tauschii
Source: MapMan bin assignment (PLAZA 5.0)

Genes assigned to this bin (4):
- AET2Gv20369300
- AET3Gv20956900
- AET3Gv20560100
- AET2Gv20638200

Identifier: 27.3.1.3
Parent bin: Multi-process regulation > SnRK1-kinase regulatory system > SnRK1 protein kinase complex
